A KEGG organism pathway
Organism: Pusillimonas sp. T7-7 (Prokaryotes > Bacteria > Betaproteobacteria > Pusillimonas)
Projected from a reference pathway through KEGG orthologs, so not all of it need apply to this organism.
Only part of this genome's gene assignments is listed here.

Reactions
* 1D-myo-Inositol 3-phosphate => myo-Inositol. 1D-myo-Inositol 3-phosphate + H2O <=> myo-Inositol + Orthophosphate (R01187, EC 3.1.3.25). Catalysed by myo-inositol-1(or 4)-monophosphatase: PT7_0025, PT7_0204.
* Inositol 1-phosphate => myo-Inositol. Inositol 1-phosphate + H2O <=> myo-Inositol + Orthophosphate (R01185, EC 3.1.3.25). Catalysed by myo-inositol-1(or 4)-monophosphatase: PT7_0025, PT7_0204.
* 3-Oxopropanoate => Acetyl-CoA. 3-Oxopropanoate + CoA + NAD+ <=> Acetyl-CoA + CO2 + NADH + H+ (R00705, EC 1.2.1.18, 1.2.1.27). Catalysed by malonate-semialdehyde dehydrogenase (acetylating) / methylmalonate-semialdehyde dehydrogenase: PT7_1167, PT7_1671.
* 3-Oxopropanoate => Acetyl-CoA. 3-Oxopropanoate + CoA + NADP+ <=> Acetyl-CoA + CO2 + NADPH + H+ (R00706, EC 1.2.1.18). Catalysed by malonate-semialdehyde dehydrogenase (acetylating) / methylmalonate-semialdehyde dehydrogenase: PT7_1167, PT7_1671.
* Glycerone phosphate => D-Glyceraldehyde 3-phosphate. D-Glyceraldehyde 3-phosphate <=> Glycerone phosphate (R01015, EC 5.3.1.1). Catalysed by triosephosphate isomerase (TIM): PT7_1849.
* myo-Inositol 4-phosphate => myo-Inositol. myo-Inositol 4-phosphate + H2O <=> myo-Inositol + Orthophosphate (R01186, EC 3.1.3.25). Catalysed by myo-inositol-1(or 4)-monophosphatase: PT7_0025, PT7_0204.

This pathway is Inositol phosphate metabolism - Pusillimonas sp. T7-7.
KEGG pathway put00562
Class: Metabolism > Carbohydrate metabolism
